Pathway: N-Glycan biosynthesis - Cetorhinus maximus (basking shark)
KEGG pathway cmam00510
Organism: Cetorhinus maximus (basking shark)
Derived from the reference map by orthology, which does not show that the pathway is active here.
Only part of this genome's gene assignments is listed here.
Class: Metabolism > Glycan biosynthesis and metabolism

[Reactions]
* (GlcNAc)4 (Man)3 (Asn)1 => Core fucose. GDP-L-fucose + G00015 <=> GDP + Core fucose (R05988, EC 2.4.1.68). Catalysed by glycoprotein 6-alpha-L-fucosyltransferase: LOC144693363 (144693363).
* (Glc)3 (GlcNAc)2 (Man)9 (PP-Dol)1 + Protein asparagine => Dolichyl diphosphate + (Glc)3 (GlcNAc)2 (Man)9 (Asn)1. Protein asparagine + G00008 <=> Dolichyl diphosphate + G00009 (R05976, EC 2.4.99.18). Catalysed by dolichyl-diphosphooligosaccharide---protein glycosyltransferase: stt3a (144668874), stt3b (144679068); dolichyl-diphosphooligosaccharide---protein glycosyltransferase subunit 1 (ribophorin I): rpn1 (144681464); dolichyl-diphosphooligosaccharide---protein glycosyltransferase subunit DDOST/WBP1: ddost (144690510); dolichyl-diphosphooligosaccharide---protein glycosyltransferase subunit MAGT1/TUSC3: LOC144683938 (144683938), tusc3 (144689120); transmembrane protein 258: tmem258 (144684810).
* Dolichyl diphosphate => Dolichyl phosphate. Dolichyl diphosphate + H2O <=> Dolichyl phosphate + Orthophosphate (R01004, EC 3.6.1.43). Catalysed by dolichyldiphosphatase: dolpp1 (144685557).
